Organism: Tarenaya hassleriana
Source: MapMan bin assignment (PLAZA 5.0)

Lectin (4):
THA.LOC104811551, THA.LOC104818289, THA.LOC104801740, THA.LOC104825044

Lectin (5):
THA.LOC104816983, THA.LOC104820667, THA.LOC104816886, THA.LOC104823722, THA.LOC104801510

MapMan bin: Protein homeostasis > protein quality control > ER Quality Control (ERQC) machinery > calnexin/calreticulin chaperone system > CNX-CRT cycle
Identifier: 19.1.1.1.1
Parent bin: Protein homeostasis > protein quality control > ER Quality Control (ERQC) machinery > calnexin/calreticulin chaperone system
Child terms with annotated genes: Protein homeostasis > protein quality control > ER Quality Control (ERQC) machinery > calnexin/calreticulin chaperone system > CNX-CRT cycle > lectin chaperone (CNX) (4); Protein homeostasis > protein quality control > ER Quality Control (ERQC) machinery > calnexin/calreticulin chaperone system > CNX-CRT cycle > lectin chaperone (CRT) (5)
